# Cell wall organisation > cutin and suberin > alkyl-hydrocinnamate biosynthesis

Organism: Davidia involucrata
Source: MapMan bin assignment (PLAZA 5.0)

Cell wall organisation > cutin and suberin > alkyl-hydrocinnamate biosynthesis > feruroyl-coenzyme A transferase (4):
- Dinv25642
- Dinv23179
- Dinv21291
- Dinv21289

Identifier: 21.9.2
Parent bin: Cell wall organisation > cutin and suberin
Child terms with annotated genes: Cell wall organisation > cutin and suberin > alkyl-hydrocinnamate biosynthesis > feruroyl-coenzyme A transferase (4)
